A KEGG organism pathway
Organism: Bacillus megaterium NBRC 15308 = ATCC 14581 (Prokaryotes > Bacteria > Bacilli > Priestia)
Derived from the reference map by orthology, which does not show that the pathway is active here.

[Reaction sequence 1]
(1) Acetyl-[acyl-carrier protein] + Malonyl-[acyl-carrier protein] => Acetoacetyl-[acp]. Acetyl-[acyl-carrier protein] + Malonyl-[acyl-carrier protein] <=> Acetoacetyl-[acp] + CO2 + Acyl-carrier protein (R04355, EC 2.3.1.179). Catalysed by 3-oxoacyl-[acyl-carrier-protein] synthase II: fabF (BG04_2987).
(2) Acetoacetyl-[acp] <=> (3R)-3-Hydroxybutanoyl-[acyl-carrier protein]. (3R)-3-Hydroxybutanoyl-[acyl-carrier protein] + NADP+ <=> Acetoacetyl-[acp] + NADPH + H+ (R04533, EC 1.1.1.100). Catalysed by 3-oxoacyl-[acyl-carrier protein] reductase: BG04_1042, fabG (BG04_1138), BG04_2548, BG04_2930, BG04_356, BG04_3604, BG04_4321, BG04_4495, BG04_5184.
(3) (3R)-3-Hydroxybutanoyl-[acyl-carrier protein] <=> But-2-enoyl-[acyl-carrier protein]. (3R)-3-Hydroxybutanoyl-[acyl-carrier protein] <=> But-2-enoyl-[acyl-carrier protein] + H2O (R04428, EC 4.2.1.59). Catalysed by 3-hydroxyacyl-[acyl-carrier-protein] dehydratase: fabZ (BG04_2131), fabZ (BG04_4829), fabZ (BG04_5699).
(4) But-2-enoyl-[acyl-carrier protein] <=> Butyryl-[acp]. Butyryl-[acp] + NAD+ <=> But-2-enoyl-[acyl-carrier protein] + NADH + H+ (R04429, EC 1.3.1.9). Catalysed by enoyl-[acyl-carrier protein] reductase I: BG04_262. Alternatively: Butyryl-[acp] + NADP+ <=> But-2-enoyl-[acyl-carrier protein] + NADPH + H+ (R04430, EC 1.3.1.10, 1.3.1.104). Catalysed by enoyl-[acyl-carrier protein] reductase I: BG04_262; enoyl-[acyl-carrier protein] reductase III: fabL (BG04_2695).
(5) Butyryl-[acp] + Malonyl-[acyl-carrier protein] => 3-Oxohexanoyl-[acp]. Butyryl-[acp] + Malonyl-[acyl-carrier protein] <=> 3-Oxohexanoyl-[acp] + CO2 + Acyl-carrier protein (R04952, EC 2.3.1.179). Catalysed by 3-oxoacyl-[acyl-carrier-protein] synthase II: fabF.
(6) 3-Oxohexanoyl-[acp] <=> (3R)-3-Hydroxyhexanoyl-[acyl-carrier protein]. (3R)-3-Hydroxyhexanoyl-[acyl-carrier protein] + NADP+ <=> 3-Oxohexanoyl-[acp] + NADPH + H+ (R04953, EC 1.1.1.100). Catalysed by 3-oxoacyl-[acyl-carrier protein] reductase: BG04_1042, fabG, BG04_2548, BG04_2930, BG04_356, BG04_3604, BG04_4321, BG04_4495, BG04_5184.
(7) (3R)-3-Hydroxyhexanoyl-[acyl-carrier protein] <=> trans-Hex-2-enoyl-[acp]. (3R)-3-Hydroxyhexanoyl-[acyl-carrier protein] <=> trans-Hex-2-enoyl-[acp] + H2O (R04954, EC 4.2.1.59). Catalysed by 3-hydroxyacyl-[acyl-carrier-protein] dehydratase: fabZ.
(8) trans-Hex-2-enoyl-[acp] <=> Hexanoyl-[acp]. Hexanoyl-[acp] + NAD+ <=> trans-Hex-2-enoyl-[acp] + NADH + H+ (R04955, EC 1.3.1.9). Catalysed by enoyl-[acyl-carrier protein] reductase I: BG04_262. Alternatively: Hexanoyl-[acp] + NADP+ <=> trans-Hex-2-enoyl-[acp] + NADPH + H+ (R04956, EC 1.3.1.10, 1.3.1.104). Catalysed by enoyl-[acyl-carrier protein] reductase I: BG04_262; enoyl-[acyl-carrier protein] reductase III: fabL.
(9) Hexanoyl-[acp] + Malonyl-[acyl-carrier protein] => 3-Oxooctanoyl-[acp]. Hexanoyl-[acp] + Malonyl-[acyl-carrier protein] <=> 3-Oxooctanoyl-[acp] + CO2 + Acyl-carrier protein (R04957, EC 2.3.1.179). Catalysed by 3-oxoacyl-[acyl-carrier-protein] synthase II: fabF.
(10) 3-Oxooctanoyl-[acp] <=> (3R)-3-Hydroxyoctanoyl-[acyl-carrier protein]. (3R)-3-Hydroxyoctanoyl-[acyl-carrier protein] + NADP+ <=> 3-Oxooctanoyl-[acp] + NADPH + H+ (R04536, EC 1.1.1.100). Catalysed by 3-oxoacyl-[acyl-carrier protein] reductase: BG04_1042, fabG, BG04_2548, BG04_2930, BG04_356, BG04_3604, BG04_4321, BG04_4495, BG04_5184.
(11) (3R)-3-Hydroxyoctanoyl-[acyl-carrier protein] <=> trans-Oct-2-enoyl-[acp]. (3R)-3-Hydroxyoctanoyl-[acyl-carrier protein] <=> trans-Oct-2-enoyl-[acp] + H2O (R04537, EC 4.2.1.59). Catalysed by 3-hydroxyacyl-[acyl-carrier-protein] dehydratase: fabZ.
(12) trans-Oct-2-enoyl-[acp] <=> Octanoyl-[acp]. Octanoyl-[acp] + NAD+ <=> trans-Oct-2-enoyl-[acp] + NADH + H+ (R04958, EC 1.3.1.9). Catalysed by enoyl-[acyl-carrier protein] reductase I: BG04_262. Alternatively: Octanoyl-[acp] + NADP+ <=> trans-Oct-2-enoyl-[acp] + NADPH + H+ (R04959, EC 1.3.1.10, 1.3.1.104). Catalysed by enoyl-[acyl-carrier protein] reductase I: BG04_262; enoyl-[acyl-carrier protein] reductase III: fabL.
(13) Octanoyl-[acp] + Malonyl-[acyl-carrier protein] => 3-Oxodecanoyl-[acp]. Octanoyl-[acp] + Malonyl-[acyl-carrier protein] <=> 3-Oxodecanoyl-[acp] + CO2 + Acyl-carrier protein (R04960, EC 2.3.1.179). Catalysed by 3-oxoacyl-[acyl-carrier-protein] synthase II: fabF.
(14) 3-Oxodecanoyl-[acp] <=> (3R)-3-Hydroxydecanoyl-[acyl-carrier protein]. (3R)-3-Hydroxydecanoyl-[acyl-carrier protein] + NADP+ <=> 3-Oxodecanoyl-[acp] + NADPH (R04534, EC 1.1.1.100). Catalysed by 3-oxoacyl-[acyl-carrier protein] reductase: BG04_1042, fabG, BG04_2548, BG04_2930, BG04_356, BG04_3604, BG04_4321, BG04_4495, BG04_5184.
(15) (3R)-3-Hydroxydecanoyl-[acyl-carrier protein] <=> trans-Dec-2-enoyl-[acp]. (3R)-3-Hydroxydecanoyl-[acyl-carrier protein] <=> trans-Dec-2-enoyl-[acp] + H2O (R04535, EC 4.2.1.59). Catalysed by 3-hydroxyacyl-[acyl-carrier-protein] dehydratase: fabZ.
(16) trans-Dec-2-enoyl-[acp] <=> Decanoyl-[acp]. Decanoyl-[acp] + NAD+ <=> trans-Dec-2-enoyl-[acp] + NADH + H+ (R04961, EC 1.3.1.9). Catalysed by enoyl-[acyl-carrier protein] reductase I: BG04_262. Alternatively: Decanoyl-[acp] + NADP+ <=> trans-Dec-2-enoyl-[acp] + NADPH + H+ (R04962, EC 1.3.1.10, 1.3.1.104). Catalysed by enoyl-[acyl-carrier protein] reductase I: BG04_262; enoyl-[acyl-carrier protein] reductase III: fabL.
(17) Decanoyl-[acp] + Malonyl-[acyl-carrier protein] => 3-Oxododecanoyl-[acp]. Decanoyl-[acp] + Malonyl-[acyl-carrier protein] <=> 3-Oxododecanoyl-[acp] + CO2 + Acyl-carrier protein (R04963, EC 2.3.1.179). Catalysed by 3-oxoacyl-[acyl-carrier-protein] synthase II: fabF.
(18) 3-Oxododecanoyl-[acp] <=> (3R)-3-Hydroxydodecanoyl-[acyl-carrier protein]. (3R)-3-Hydroxydodecanoyl-[acyl-carrier protein] + NADP+ <=> 3-Oxododecanoyl-[acp] + NADPH + H+ (R04964, EC 1.1.1.100). Catalysed by 3-oxoacyl-[acyl-carrier protein] reductase: BG04_1042, fabG, BG04_2548, BG04_2930, BG04_356, BG04_3604, BG04_4321, BG04_4495, BG04_5184.
(19) (3R)-3-Hydroxydodecanoyl-[acyl-carrier protein] <=> trans-Dodec-2-enoyl-[acp]. (3R)-3-Hydroxydodecanoyl-[acyl-carrier protein] <=> trans-Dodec-2-enoyl-[acp] + H2O (R04965, EC 4.2.1.59). Catalysed by 3-hydroxyacyl-[acyl-carrier-protein] dehydratase: fabZ.
(20) trans-Dodec-2-enoyl-[acp] <=> Dodecanoyl-[acyl-carrier protein]. Dodecanoyl-[acyl-carrier protein] + NAD+ <=> trans-Dodec-2-enoyl-[acp] + NADH + H+ (R04724, EC 1.3.1.9). Catalysed by enoyl-[acyl-carrier protein] reductase I: BG04_262. Alternatively: Dodecanoyl-[acyl-carrier protein] + NADP+ <=> trans-Dodec-2-enoyl-[acp] + NADPH + H+ (R04725, EC 1.3.1.10, 1.3.1.104). Catalysed by enoyl-[acyl-carrier protein] reductase I: BG04_262; enoyl-[acyl-carrier protein] reductase III: fabL.
(21) Dodecanoyl-[acyl-carrier protein] + Malonyl-[acyl-carrier protein] => 3-Oxotetradecanoyl-[acp]. Dodecanoyl-[acyl-carrier protein] + Malonyl-[acyl-carrier protein] <=> 3-Oxotetradecanoyl-[acp] + CO2 + Acyl-carrier protein (R04726, EC 2.3.1.179). Catalysed by 3-oxoacyl-[acyl-carrier-protein] synthase II: fabF.
(22) 3-Oxotetradecanoyl-[acp] <=> (3R)-3-Hydroxytetradecanoyl-[acyl-carrier protein]. (3R)-3-Hydroxytetradecanoyl-[acyl-carrier protein] + NADP+ <=> 3-Oxotetradecanoyl-[acp] + NADPH + H+ (R04566, EC 1.1.1.100). Catalysed by 3-oxoacyl-[acyl-carrier protein] reductase: BG04_1042, fabG, BG04_2548, BG04_2930, BG04_356, BG04_3604, BG04_4321, BG04_4495, BG04_5184.
(23) (3R)-3-Hydroxytetradecanoyl-[acyl-carrier protein] <=> trans-Tetradec-2-enoyl-[acp]. (3R)-3-Hydroxytetradecanoyl-[acyl-carrier protein] <=> trans-Tetradec-2-enoyl-[acp] + H2O (R04568, EC 4.2.1.59). Catalysed by 3-hydroxyacyl-[acyl-carrier-protein] dehydratase: fabZ.
(24) trans-Tetradec-2-enoyl-[acp] <=> Tetradecanoyl-[acp]. Tetradecanoyl-[acp] + NAD+ <=> trans-Tetradec-2-enoyl-[acp] + NADH + H+ (R04966, EC 1.3.1.9). Catalysed by enoyl-[acyl-carrier protein] reductase I: BG04_262. Alternatively: Tetradecanoyl-[acp] + NADP+ <=> trans-Tetradec-2-enoyl-[acp] + NADPH + H+ (R04967, EC 1.3.1.10, 1.3.1.104). Catalysed by enoyl-[acyl-carrier protein] reductase I: BG04_262; enoyl-[acyl-carrier protein] reductase III: fabL.
(25) Tetradecanoyl-[acp] + Malonyl-[acyl-carrier protein] => 3-Oxohexadecanoyl-[acp]. Tetradecanoyl-[acp] + Malonyl-[acyl-carrier protein] <=> 3-Oxohexadecanoyl-[acp] + CO2 + Acyl-carrier protein (R04968, EC 2.3.1.179). Catalysed by 3-oxoacyl-[acyl-carrier-protein] synthase II: fabF.
(26) 3-Oxohexadecanoyl-[acp] <=> (3R)-3-Hydroxypalmitoyl-[acyl-carrier protein]. (3R)-3-Hydroxypalmitoyl-[acyl-carrier protein] + NADP+ <=> 3-Oxohexadecanoyl-[acp] + NADPH + H+ (R04543, EC 1.1.1.100). Catalysed by 3-oxoacyl-[acyl-carrier protein] reductase: BG04_1042, fabG, BG04_2548, BG04_2930, BG04_356, BG04_3604, BG04_4321, BG04_4495, BG04_5184.
(27) (3R)-3-Hydroxypalmitoyl-[acyl-carrier protein] <=> trans-Hexadec-2-enoyl-[acp]. (3R)-3-Hydroxypalmitoyl-[acyl-carrier protein] <=> trans-Hexadec-2-enoyl-[acp] + H2O (R04544, EC 4.2.1.59). Catalysed by 3-hydroxyacyl-[acyl-carrier-protein] dehydratase: fabZ.
(28) trans-Hexadec-2-enoyl-[acp] <=> Hexadecanoyl-[acp]. Hexadecanoyl-[acp] + NAD+ <=> trans-Hexadec-2-enoyl-[acp] + NADH + H+ (R04969, EC 1.3.1.9). Catalysed by enoyl-[acyl-carrier protein] reductase I: BG04_262. Alternatively: Hexadecanoyl-[acp] + NADP+ <=> trans-Hexadec-2-enoyl-[acp] + NADPH + H+ (R04970, EC 1.3.1.10, 1.3.1.104). Catalysed by enoyl-[acyl-carrier protein] reductase I: BG04_262; enoyl-[acyl-carrier protein] reductase III: fabL.

[Reaction sequence 2 (genes listed for only part of it)]
(1) Acetyl-CoA <=> Malonyl-CoA. ATP + Acetyl-CoA + HCO3- <=> ADP + Orthophosphate + Malonyl-CoA (R00742, EC 6.4.1.2). Catalysed by acetyl-CoA carboxylase, biotin carboxylase subunit: BG04_1208, accC (BG04_1378), accC (BG04_4866); acetyl-CoA carboxylase carboxyl transferase subunit alpha: accA (BG04_1766); acetyl-CoA carboxylase carboxyl transferase subunit beta: accD (BG04_1767); acetyl-CoA carboxylase biotin carboxyl carrier protein: yngHB (BG04_1207), accB (BG04_1379), accB (BG04_4867).
(2) Malonyl-CoA => Malonyl-[acyl-carrier protein]. Malonyl-CoA + Acyl-carrier protein <=> CoA + Malonyl-[acyl-carrier protein] (R01626, EC 2.3.1.39). Catalysed by [acyl-carrier-protein] S-malonyltransferase: fabD (BG04_1139).
(3) From the substrate of step 1: Acetyl-CoA => Acetyl-[acyl-carrier protein]. Reaction R01624. No gene is listed for this step.
(4) Acetyl-[acyl-carrier protein] + Malonyl-[acyl-carrier protein] => Acetoacetyl-[acp]. Reaction R04355 (fabF), as in step 1 of reaction sequence 1.
* Alternative to steps 3-4: Acetyl-CoA + Malonyl-[acyl-carrier protein] => Acetoacetyl-[acp]. Acetyl-CoA + Malonyl-[acyl-carrier protein] <=> Acetoacetyl-[acp] + CoA + CO2 (R10707, EC 2.3.1.180). Catalysed by 3-oxoacyl-[acyl-carrier-protein] synthase III: fabH (BG04_2986), fabH (BG04_4430), fabH (BG04_5697).

[Further reactions]
* Hexadecanoic acid => Palmitoyl-CoA. ATP + Hexadecanoic acid + CoA <=> AMP + Palmitoyl-CoA + Diphosphate (R01280, EC 6.2.1.3). Catalysed by long-chain-fatty-acid---CoA ligase: BG04_1725, BG04_2901, BG04_4728, BG04_4942.
* Acyl-[acyl-carrier protein] + Malonyl-[acyl-carrier protein] => 3-Oxoacyl-[acyl-carrier protein]. Acyl-[acyl-carrier protein] + Malonyl-[acyl-carrier protein] <=> 3-Oxoacyl-[acyl-carrier protein] + CO2 + Acyl-carrier protein (R02768, EC 2.3.1.179). Catalysed by 3-oxoacyl-[acyl-carrier-protein] synthase II: fabF.
* 3-Oxoacyl-[acyl-carrier protein] <=> (3R)-3-Hydroxyacyl-[acyl-carrier protein]. (3R)-3-Hydroxyacyl-[acyl-carrier protein] + NADP+ <=> 3-Oxoacyl-[acyl-carrier protein] + NADPH + H+ (R02767, EC 1.1.1.100). Catalysed by 3-oxoacyl-[acyl-carrier protein] reductase: BG04_1042, fabG, BG04_2548, BG04_2930, BG04_356, BG04_3604, BG04_4321, BG04_4495, BG04_5184.
* (3R)-3-Hydroxyacyl-[acyl-carrier protein] <=> trans-2,3-Dehydroacyl-[acyl-carrier protein]. (3R)-3-Hydroxyacyl-[acyl-carrier protein] <=> trans-2,3-Dehydroacyl-[acyl-carrier protein] + H2O (R10208, EC 4.2.1.59). Catalysed by 3-hydroxyacyl-[acyl-carrier-protein] dehydratase: fabZ.
* trans-2,3-Dehydroacyl-[acyl-carrier protein] <=> Acyl-[acyl-carrier protein]. Acyl-[acyl-carrier protein] + NAD+ <=> trans-2,3-Dehydroacyl-[acyl-carrier protein] + NADH + H+ (R01403, EC 1.3.1.9). Catalysed by enoyl-[acyl-carrier protein] reductase I: BG04_262.
* trans-2,3-Dehydroacyl-[acyl-carrier protein] <=> Acyl-[acyl-carrier protein]. Acyl-[acyl-carrier protein] + NADP+ <=> trans-2,3-Dehydroacyl-[acyl-carrier protein] + NADPH + H+ (R01404, EC 1.3.1.10, 1.3.1.104). Catalysed by enoyl-[acyl-carrier protein] reductase I: BG04_262; enoyl-[acyl-carrier protein] reductase III: fabL.
* Hexadecanoyl-[acp] + Malonyl-[acyl-carrier protein] => 3-Oxostearoyl-[acp]. Hexadecanoyl-[acp] + Malonyl-[acyl-carrier protein] <=> 3-Oxostearoyl-[acp] + Acyl-carrier protein + CO2 (R07762, EC 2.3.1.179). Catalysed by 3-oxoacyl-[acyl-carrier-protein] synthase II: fabF.
* 3-Oxostearoyl-[acp] <=> (3R)-3-Hydroxyoctadecanoyl-[acyl-carrier protein]. 3-Oxostearoyl-[acp] + NADPH + H+ <=> (3R)-3-Hydroxyoctadecanoyl-[acyl-carrier protein] + NADP+ (R07763, EC 1.1.1.100). Catalysed by 3-oxoacyl-[acyl-carrier protein] reductase: BG04_1042, fabG, BG04_2548, BG04_2930, BG04_356, BG04_3604, BG04_4321, BG04_4495, BG04_5184.
* (3R)-3-Hydroxyoctadecanoyl-[acyl-carrier protein] <=> (2E)-Octadecenoyl-[acp]. (3R)-3-Hydroxyoctadecanoyl-[acyl-carrier protein] <=> (2E)-Octadecenoyl-[acp] + H2O (R07764, EC 2.3.1.-, 4.2.1.-). Catalysed by 3-hydroxyacyl-[acyl-carrier-protein] dehydratase: fabZ.
* (2E)-Octadecenoyl-[acp] <=> Octadecanoyl-[acyl-carrier protein]. (2E)-Octadecenoyl-[acp] + NADH + H+ <=> Octadecanoyl-[acyl-carrier protein] + NAD+ (R07765, EC 1.3.1.9). Catalysed by enoyl-[acyl-carrier protein] reductase I: BG04_262.
* Long-chain fatty acid => Long-chain acyl-CoA. ATP + Long-chain fatty acid + CoA <=> AMP + Diphosphate + Long-chain acyl-CoA (R00390, EC 6.2.1.3). Catalysed by long-chain-fatty-acid---CoA ligase: BG04_1725, BG04_2901, BG04_4728, BG04_4942.

[Other genes on the map]
* acpP (BG04_1137): acyl carrier protein [K02078]
* BG04_5284: phosphopantetheine attachment site family protein [K02078]

Name of this pathway: Fatty acid biosynthesis - Bacillus megaterium NBRC 15308 = ATCC 14581
KEGG pathway bmeg00061
Class: Metabolism > Lipid metabolism

[Modules complete in this genome]
* beta-Oxidation, acyl-CoA synthesis (M00086)
* Fatty acid biosynthesis, initiation (M00082)
* Fatty acid biosynthesis, elongation (M00083)
